Selenocysteinyl-tRNA(Sec) biosynthesis in Ferroplasma acidiphilum

Class: Aminoacyl-tRNA biosynthesis. Proteins placed by automatic annotation (unreviewed entries).

Sub-pathway: L-seryl-tRNA(Sec) from L-serine and tRNA(Sec)
Step 1 of 1: serine--tRNA ligase (EC 6.1.1.11). Genes: serS (FAD_0347, A0A1V0N2A6)
  tRNA(Ser) + L-serine + ATP = L-seryl-tRNA(Ser) + AMP + diphosphate + H(+) [RHEA:12292]
  tRNA(Sec) + L-serine + ATP = L-seryl-tRNA(Sec) + AMP + diphosphate + H(+) [RHEA:42580]
